Organism: Stachybotrys elegans. Proteins placed by automatic annotation (unreviewed entries).

Sub-pathway: 5-aminolevulinate from glycine
Step 1 of 1: 5-aminolevulinate synthase (EC 2.3.1.37). Genes: B0I35DRAFT_417553 (A0A8K0T7D4)
  succinyl-CoA + glycine + H(+) = 5-aminolevulinate + CO2 + CoA [RHEA:12921]

Sub-pathway: coproporphyrinogen-III from 5-aminolevulinate
Step 1 of 4: porphobilinogen synthase (EC 4.2.1.24). Genes: B0I35DRAFT_124923 (A0A8K0WWN3)
  2 5-aminolevulinate = porphobilinogen + 2 H2O + H(+) [RHEA:24064]
Step 2 of 4: hydroxymethylbilane synthase (EC 2.5.1.61). Genes: B0I35DRAFT_353344 (A0A8K0WQW4)
  4 porphobilinogen + H2O = hydroxymethylbilane + 4 NH4(+) [RHEA:13185]
Step 4 of 4: uroporphyrinogen decarboxylase (EC 4.1.1.37). Genes: B0I35DRAFT_143612 (A0A8K0SZV8)
  uroporphyrinogen III + 4 H(+) = coproporphyrinogen III + 4 CO2 [RHEA:19865]
  uroporphyrinogen I + 4 H(+) = coproporphyrinogen I + 4 CO2 [RHEA:31239]

Sub-pathway: protoporphyrin-IX from protoporphyrinogen-IX
Step 1 of 1: protoporphyrinogen oxidase (EC 1.3.3.4). Genes: B0I35DRAFT_475287 (A0A8K0T3Y3)
  protoporphyrinogen IX + 3 O2 = protoporphyrin IX + 3 H2O2 [RHEA:25576]

Not placed at a step:
Other members. Genes: B0I35DRAFT_431137 (A0A8K0STD1), B0I35DRAFT_175811 (A0A8K0WUW0)

Pathway: protoporphyrin-IX biosynthesis (porphyrin-containing compound metabolism) in Stachybotrys elegans.
